nitrate reduction II (assimilatory)

Organism: Zea mays B73
Source: MaizeGDB_E2P2_B73 E2P2 pathway table (computationally predicted pathway/genome database)

Identifier: PWY-381
Synonyms: nitrate assimilation
Pathway class: Nitrate Reduction
Evidence in the reference record: computational

Summary (from the reference record of this pathway):
In plants, nitrate is an important source of nitrogen. Nitrate assimilation begins with the uptake of nitrate from the soil by the root. Root epidermal and cortical cells are the first to actively transport nitrate into their cytosols. Nitrate then crosses the endodermis of the root and is released into the xylem. After long distance transport up the xylem, nitrate is again actively transported into the cells of the leaf. Once in the cell, nitrate can be stored in the vacuole (due to toxicity) or reduced to nitrite by the enzyme nitrate reductase (NR). Nitrite is transported into the chloroplast, where it is reduced to ammonia by nitrite reductase (NiR). The final step of the pathway is the incorporation of ammonia into glutamine by glutamine synthetase.

Steps:
1. H+ + nitrate + NADH => nitrite + H2O + NAD+ (EC 1.7.1.1; NITRATE-REDUCTASE-NADH-RXN)
   enzyme: nitrate reductase (NADH), encoded by Zm00001eb037860, Zm00001eb176470, Zm00001eb245550
2. nitrite + 6 reduced ferredoxin [iron-sulfur] cluster + 8 H+ => ammonium + 2 H2O + 6 oxidized ferredoxin [iron-sulfur] cluster (EC 1.7.7.1; FERREDOXIN--NITRITE-REDUCTASE-RXN)
   enzyme: ferredoxin--nitrite reductase, encoded by Zm00001eb193660, Zm00001eb255880
3. ammonium + L-glutamate + ATP => H+ + L-glutamine + ADP + phosphate (EC 6.3.1.2; GLUTAMINESYN-RXN)
   enzyme: glutamine synthetase, encoded by Zm00001eb009090, Zm00001eb031620, Zm00001eb046790, Zm00001eb054990, Zm00001eb056640, Zm00001eb059870, Zm00001eb162900, Zm00001eb190340, Zm00001eb253820, Zm00001eb320250, Zm00001eb398810, Zm00001eb399860, Zm00001eb432580

Genes (18): Zm00001eb037860, NNR1, Zm00001eb245550, Zm00001eb193660, Zm00001eb255880, Zm00001eb009090, Zm00001eb031620, Zm00001eb046790, Zm00001eb054990, Zm00001eb056640, Zm00001eb059870, Zm00001eb162900, Zm00001eb190340, Zm00001eb253820, Zm00001eb320250, Zm00001eb398810, Zm00001eb399860, Zm00001eb432580
